Regulon: MLOC_58641 targets
Species: Hordeum vulgare
Database: PlantRegMap
Method: promoter motif matches that lie in conserved elements or pass the FunTFBS conservation filter

Targets with a functional binding site (FunTFBS) (263):
MLOC_10400, MLOC_11195, MLOC_11606, MLOC_11608, MLOC_11743, MLOC_12827, MLOC_13277, MLOC_13819, MLOC_14130, MLOC_14430, MLOC_14584, MLOC_14750, MLOC_14775, MLOC_14933, MLOC_15177, MLOC_15284, MLOC_15384, MLOC_15577, MLOC_15843, MLOC_15887, MLOC_16185, MLOC_16462, MLOC_16511, MLOC_17320, MLOC_17327,
MLOC_17719, MLOC_17755, MLOC_17791, MLOC_18326, MLOC_18719, MLOC_18750, MLOC_18775, MLOC_18924, MLOC_19368, MLOC_19573, MLOC_19949, MLOC_20037, MLOC_20326, MLOC_20396, MLOC_20426, MLOC_20458, MLOC_20762, MLOC_20807, MLOC_20891, MLOC_20951, MLOC_21954, MLOC_22004, MLOC_22410, MLOC_22426, MLOC_22773,
MLOC_23553, MLOC_24260, MLOC_2498, MLOC_25425, MLOC_26643, MLOC_28080, MLOC_2856, MLOC_2924, MLOC_30868, MLOC_3124, MLOC_32668, MLOC_32718, MLOC_33740, MLOC_33974, MLOC_34318, MLOC_34572, MLOC_34575, MLOC_34860, MLOC_3492, MLOC_34923, MLOC_3533, MLOC_36301, MLOC_36871, MLOC_36885, MLOC_37042,
MLOC_37049, MLOC_38004, MLOC_38051, MLOC_38164, MLOC_38210, MLOC_38213, MLOC_38475, MLOC_38560, MLOC_39451, MLOC_39504, MLOC_39685, MLOC_39726, MLOC_4128, MLOC_4214, MLOC_4223, MLOC_42956, MLOC_43290, MLOC_43439, MLOC_4360, MLOC_4365, MLOC_43784, MLOC_43875, MLOC_43899, MLOC_44072, MLOC_44134,
MLOC_44303, MLOC_44527, MLOC_45258, MLOC_45850, MLOC_46407, MLOC_4828, MLOC_48629, MLOC_4865, MLOC_50919, MLOC_51093, MLOC_51154, MLOC_5125, MLOC_5129, MLOC_51415, MLOC_52252, MLOC_52361, MLOC_52429, MLOC_52605, MLOC_52652, MLOC_5274, MLOC_52781, MLOC_52966, MLOC_53022, MLOC_53061, MLOC_53215,
MLOC_53219, MLOC_53271, MLOC_53352, MLOC_53451, MLOC_53965, MLOC_54014, MLOC_54024, MLOC_54045, MLOC_54925, MLOC_55183, MLOC_55408, MLOC_55911, MLOC_55962, MLOC_56019, MLOC_56050, MLOC_56330, MLOC_56533, MLOC_56587, MLOC_56615, MLOC_56702, MLOC_56832, MLOC_57016, MLOC_57040, MLOC_57440, MLOC_57456,
MLOC_57482, MLOC_58032, MLOC_58351, MLOC_58428, MLOC_5856, MLOC_58626, MLOC_58984, MLOC_58997, MLOC_59030, MLOC_59262, MLOC_59293, MLOC_5946, MLOC_59481, MLOC_59499, MLOC_59785, MLOC_59788, MLOC_59849, MLOC_59869, MLOC_6017, MLOC_60206, MLOC_60283, MLOC_60332, MLOC_60492, MLOC_60570, MLOC_6077,
MLOC_60881, MLOC_60945, MLOC_6170, MLOC_62580, MLOC_62606, MLOC_62908, MLOC_63196, MLOC_63465, MLOC_639, MLOC_64130, MLOC_65480, MLOC_65646, MLOC_65813, MLOC_65909, MLOC_66020, MLOC_66513, MLOC_66689, MLOC_66788, MLOC_67039, MLOC_67043, MLOC_67269, MLOC_67342, MLOC_67501, MLOC_67650, MLOC_67651,
MLOC_6819, MLOC_68371, MLOC_68641, MLOC_68968, MLOC_69004, MLOC_69039, MLOC_69326, MLOC_69327, MLOC_69367, MLOC_69414, MLOC_69463, MLOC_69575, MLOC_69617, MLOC_6964, MLOC_69727, MLOC_69909, MLOC_70132, MLOC_70248, MLOC_70489, MLOC_70533, MLOC_70757, MLOC_70859, MLOC_71251, MLOC_71277, MLOC_71386,
MLOC_7150, MLOC_71561, MLOC_7220, MLOC_72278, MLOC_72365, MLOC_72532, MLOC_73145, MLOC_7353, MLOC_73576, MLOC_73858, MLOC_73913, MLOC_73974, MLOC_74321, MLOC_74329, MLOC_74552, MLOC_74704, MLOC_74801, MLOC_75175, MLOC_75184, MLOC_75928, MLOC_75935, MLOC_76489, MLOC_77683, MLOC_7799, MLOC_78134,
MLOC_78707, MLOC_79109, MLOC_79909, MLOC_79954, MLOC_8040, MLOC_80667, MLOC_81116, MLOC_81672, MLOC_81693, MLOC_81842, MLOC_82045, MLOC_9826, MLOC_9866

Targets with a motif in a conserved element (1179):
MLOC_1013 MLOC_10174 MLOC_10186 MLOC_10203 MLOC_10207 MLOC_10378 MLOC_10437 MLOC_10464 MLOC_10536 MLOC_10607 MLOC_10651 MLOC_10697 MLOC_10838 MLOC_10879 MLOC_10938 MLOC_10939 MLOC_11027 MLOC_11078 MLOC_11100 MLOC_11132 MLOC_11138 MLOC_11163 MLOC_11273 MLOC_11410 MLOC_11464
MLOC_115 MLOC_11544 MLOC_11607 MLOC_11619 MLOC_11620 MLOC_11635 MLOC_11733 MLOC_11735 MLOC_11738 MLOC_11787 MLOC_11900 MLOC_11943 MLOC_11971 MLOC_12058 MLOC_12097 MLOC_12127 MLOC_12141 MLOC_12185 MLOC_12210 MLOC_1224 MLOC_12263 MLOC_12270 MLOC_12320 MLOC_12335 MLOC_12347
MLOC_12406 MLOC_12419 MLOC_12468 MLOC_12582 MLOC_12614 MLOC_12643 MLOC_12653 MLOC_1266 MLOC_12694 MLOC_12725 MLOC_12783 MLOC_12806 MLOC_12860 MLOC_12936 MLOC_12941 MLOC_12949 MLOC_12965 MLOC_12978 MLOC_12984 MLOC_13049 MLOC_13080 MLOC_13090 MLOC_13124 MLOC_1318 MLOC_13282
MLOC_13307 MLOC_13317 MLOC_13422 MLOC_13452 MLOC_13453 MLOC_13480 MLOC_13523 MLOC_13547 MLOC_13565 MLOC_13622 MLOC_13623 MLOC_13677 MLOC_13679 MLOC_13746 MLOC_13752 MLOC_13808 MLOC_13922 MLOC_1396 MLOC_14078 MLOC_14080 MLOC_14117 MLOC_14123 MLOC_14183 MLOC_14198 MLOC_14199
MLOC_14211 MLOC_14262 MLOC_14279 MLOC_14364 MLOC_14461 MLOC_14580 MLOC_14639 MLOC_14660 MLOC_14772 MLOC_14811 MLOC_14855 MLOC_14945 MLOC_15055 MLOC_15072 MLOC_15117 MLOC_15147 MLOC_15247 MLOC_15272 MLOC_15286 MLOC_15377 MLOC_15570 MLOC_15606 MLOC_15612 MLOC_15621 MLOC_15655
MLOC_15681 MLOC_15703 MLOC_15713 MLOC_15724 MLOC_15776 MLOC_15812 MLOC_15830 MLOC_15937 MLOC_1615 MLOC_16226 MLOC_16246 MLOC_16328 MLOC_16344 MLOC_16500 MLOC_16636 MLOC_16637 MLOC_16638 MLOC_16803 MLOC_16814 MLOC_16892 MLOC_17068 MLOC_17093 MLOC_17148 MLOC_17189 MLOC_17219
MLOC_17236 MLOC_17301 MLOC_17360 MLOC_17465 MLOC_17532 MLOC_17586 MLOC_17616 MLOC_17635 MLOC_17754 MLOC_17847 MLOC_17850 MLOC_179 MLOC_18425 MLOC_18451 MLOC_18476 MLOC_18513 MLOC_18524 MLOC_18901 MLOC_18903 MLOC_19100 MLOC_19269 MLOC_19546 MLOC_19609 MLOC_19779 MLOC_19889
MLOC_19924 MLOC_19948 MLOC_19955 MLOC_20106 MLOC_20119 MLOC_20389 MLOC_20471 MLOC_20492 MLOC_20533 MLOC_20687 MLOC_20690 MLOC_20756 MLOC_20830 MLOC_20862 MLOC_20895 MLOC_20901 MLOC_20905 MLOC_2097 MLOC_20994 MLOC_20995 MLOC_21004 MLOC_21029 MLOC_21156 MLOC_21159 MLOC_21253
MLOC_21266 MLOC_21310 MLOC_21503 MLOC_21527 MLOC_21558 MLOC_21567 MLOC_21639 MLOC_21779 MLOC_21832 MLOC_21858 MLOC_22013 MLOC_22192 MLOC_22197 MLOC_22247 MLOC_22264 MLOC_22287 MLOC_22342 MLOC_22343 MLOC_22420 MLOC_2258 MLOC_22588 MLOC_22948 MLOC_22984 MLOC_23044 MLOC_23107
MLOC_23224 MLOC_23576 MLOC_23596 MLOC_23613 MLOC_23736 MLOC_24177 MLOC_24404 MLOC_24499 MLOC_24530 MLOC_24548 MLOC_24602 MLOC_25343 MLOC_25632 MLOC_25672 MLOC_25884 MLOC_25947 MLOC_26071 MLOC_26103 MLOC_26190 MLOC_26281 MLOC_2650 MLOC_27171 MLOC_27676 MLOC_28210 MLOC_28242
MLOC_28289 MLOC_28318 MLOC_28975 MLOC_2950 MLOC_29822 MLOC_29823 MLOC_29862 MLOC_30530 MLOC_30580 MLOC_3107 MLOC_31219 MLOC_3122 MLOC_31327 MLOC_31860 MLOC_32160 MLOC_32522 MLOC_32941 MLOC_33267 MLOC_33315 MLOC_3339 MLOC_33420 MLOC_33437 MLOC_33456 MLOC_33508 MLOC_33598
MLOC_33664 MLOC_33741 MLOC_33783 MLOC_33958 MLOC_33960 MLOC_33978 MLOC_34008 MLOC_34019 MLOC_34107 MLOC_34384 MLOC_34502 MLOC_34534 MLOC_34614 MLOC_34672 MLOC_34754 MLOC_34932 MLOC_35365 MLOC_356 MLOC_35750 MLOC_35934 MLOC_36299 MLOC_36300 MLOC_36333 MLOC_36344 MLOC_3638
MLOC_36399 MLOC_36440 MLOC_36471 MLOC_36477 MLOC_36505 MLOC_36550 MLOC_36571 MLOC_36586 MLOC_36636 MLOC_36705 MLOC_36715 MLOC_36745 MLOC_36746 MLOC_36779 MLOC_36795 MLOC_36823 MLOC_36835 MLOC_36898 MLOC_36900 MLOC_36962 MLOC_36970 MLOC_36985 MLOC_36989 MLOC_36997 MLOC_37044
MLOC_37089 MLOC_37117 MLOC_37173 MLOC_37184 MLOC_37196 MLOC_37209 MLOC_37216 MLOC_37225 MLOC_3724 MLOC_37252 MLOC_37257 MLOC_37377 MLOC_37473 MLOC_37514 MLOC_37536 MLOC_37559 MLOC_37572 MLOC_37586 MLOC_37645 MLOC_37656 MLOC_37670 MLOC_37672 MLOC_37712 MLOC_37717 MLOC_37724
MLOC_37739 MLOC_37760 MLOC_37765 MLOC_37802 MLOC_37806 MLOC_37833 MLOC_37848 MLOC_37876 MLOC_37885 MLOC_37901 MLOC_37925 MLOC_37941 MLOC_37947 MLOC_37948 MLOC_38003 MLOC_38016 MLOC_38039 MLOC_38042 MLOC_38074 MLOC_38100 MLOC_38147 MLOC_38165 MLOC_38175 MLOC_38181 MLOC_38209
MLOC_38227 MLOC_38256 MLOC_38273 MLOC_38287 MLOC_38357 MLOC_38370 MLOC_38373 MLOC_38378 MLOC_3842 MLOC_38468 MLOC_38511 MLOC_38557 MLOC_38638 MLOC_38722 MLOC_38775 MLOC_38783 MLOC_38801 MLOC_38822 MLOC_38941 MLOC_39145 MLOC_39173 MLOC_39247 MLOC_39336 MLOC_39413 MLOC_39433
MLOC_39454 MLOC_39510 MLOC_39511 MLOC_39539 MLOC_39568 MLOC_3965 MLOC_39833 MLOC_39835 MLOC_39928 MLOC_39969 MLOC_4012 MLOC_40170 MLOC_40256 MLOC_4038 MLOC_40393 MLOC_4044 MLOC_4069 MLOC_40733 MLOC_40798 MLOC_40837 MLOC_4085 MLOC_41008 MLOC_4101 MLOC_41012 MLOC_41071
MLOC_4114 MLOC_4121 MLOC_41312 MLOC_4163 MLOC_42167 MLOC_42185 MLOC_4239 MLOC_4257 MLOC_42759 MLOC_42760 MLOC_43017 MLOC_43072 MLOC_43110 MLOC_43145 MLOC_43253 MLOC_43308 MLOC_43331 MLOC_43486 MLOC_43497 MLOC_4352 MLOC_4355 MLOC_43555 MLOC_43564 MLOC_43591 MLOC_43595
MLOC_43633 MLOC_43681 MLOC_43713 MLOC_4372 MLOC_43775 MLOC_43821 MLOC_43877 MLOC_43911 MLOC_43989 MLOC_44010 MLOC_44021 MLOC_44024 MLOC_44033 MLOC_44042 MLOC_44066 MLOC_44070 MLOC_4410 MLOC_44102 MLOC_44144 MLOC_44162 MLOC_44164 MLOC_44166 MLOC_4421 MLOC_44251 MLOC_44326
MLOC_44376 MLOC_44411 MLOC_44460 MLOC_44588 MLOC_44625 MLOC_44697 MLOC_44784 MLOC_44823 MLOC_4490 MLOC_45041 MLOC_45092 MLOC_45195 MLOC_45226 MLOC_4528 MLOC_4537 MLOC_45394 MLOC_45405 MLOC_4547 MLOC_4551 MLOC_45672 MLOC_45882 MLOC_46063 MLOC_46615 MLOC_4708 MLOC_47111
MLOC_4713 MLOC_4717 MLOC_47205 MLOC_4745 MLOC_47741 MLOC_4794 MLOC_48405 MLOC_4845 MLOC_4847 MLOC_48639 MLOC_48709 MLOC_48833 MLOC_4904 MLOC_49313 MLOC_49400 MLOC_4982 MLOC_4991 MLOC_4997 MLOC_5001 MLOC_50046 MLOC_50091 MLOC_50117 MLOC_50151 MLOC_5016 MLOC_50296
MLOC_50327 MLOC_50398 MLOC_50488 MLOC_50785 MLOC_5091 MLOC_5093 MLOC_50998 MLOC_5102 MLOC_51023 MLOC_51084 MLOC_51130 MLOC_51178 MLOC_51204 MLOC_5122 MLOC_51294 MLOC_51356 MLOC_51377 MLOC_51447 MLOC_51583 MLOC_51592 MLOC_51604 MLOC_5162 MLOC_5176 MLOC_5179 MLOC_51800
MLOC_51815 MLOC_51942 MLOC_51954 MLOC_51957 MLOC_52021 MLOC_52027 MLOC_52030 MLOC_52040 MLOC_52158 MLOC_52197 MLOC_52238 MLOC_52250 MLOC_52259 MLOC_52269 MLOC_52285 MLOC_52297 MLOC_52337 MLOC_52355 MLOC_52402 MLOC_52411 MLOC_52432 MLOC_52493 MLOC_52513 MLOC_52517 MLOC_5263
MLOC_52671 MLOC_5271 MLOC_52719 MLOC_52751 MLOC_52916 MLOC_52961 MLOC_53082 MLOC_53122 MLOC_53144 MLOC_53186 MLOC_53190 MLOC_53224 MLOC_53226 MLOC_53255 MLOC_53307 MLOC_53310 MLOC_53327 MLOC_53351 MLOC_53364 MLOC_53379 MLOC_53466 MLOC_53511 MLOC_53526 MLOC_53556 MLOC_53632
MLOC_53665 MLOC_53690 MLOC_53768 MLOC_53863 MLOC_53873 MLOC_53910 MLOC_54029 MLOC_54057 MLOC_54110 MLOC_54112 MLOC_54136 MLOC_54242 MLOC_54254 MLOC_54323 MLOC_54366 MLOC_54406 MLOC_54489 MLOC_54490 MLOC_54493 MLOC_545 MLOC_54502 MLOC_54747 MLOC_54787 MLOC_54816 MLOC_54834
MLOC_54855 MLOC_54886 MLOC_54919 MLOC_54935 MLOC_54937 MLOC_54953 MLOC_54980 MLOC_54993 MLOC_55008 MLOC_55057 MLOC_55086 MLOC_55093 MLOC_5511 MLOC_55204 MLOC_55271 MLOC_55283 MLOC_55325 MLOC_5533 MLOC_55375 MLOC_55426 MLOC_55470 MLOC_55507 MLOC_55523 MLOC_55628 MLOC_55637
MLOC_55695 MLOC_55696 MLOC_55708 MLOC_55774 MLOC_5582 MLOC_55945 MLOC_55970 MLOC_55982 MLOC_56112 MLOC_56245 MLOC_56252 MLOC_56311 MLOC_56325 MLOC_56367 MLOC_56396 MLOC_56418 MLOC_5648 MLOC_56556 MLOC_5664 MLOC_56679 MLOC_56711 MLOC_56758 MLOC_5687 MLOC_56893 MLOC_56901
MLOC_56929 MLOC_57085 MLOC_57112 MLOC_57129 MLOC_57130 MLOC_57153 MLOC_57196 MLOC_5720 MLOC_57362 MLOC_57408 MLOC_57469 MLOC_57475 MLOC_57498 MLOC_57503 MLOC_57550 MLOC_57609 MLOC_57646 MLOC_5765 MLOC_57759 MLOC_57813 MLOC_57816 MLOC_57848 MLOC_5787 MLOC_57877 MLOC_57938
MLOC_58090 MLOC_58094 MLOC_58108 MLOC_58111 MLOC_5812 MLOC_58165 MLOC_5817 MLOC_58230 MLOC_58244 MLOC_58451 MLOC_58506 MLOC_58594 MLOC_58704 MLOC_58706 MLOC_5873 MLOC_5874 MLOC_58816 MLOC_58835 MLOC_58838 MLOC_58868 MLOC_58898 MLOC_58931 MLOC_59006 MLOC_59008 MLOC_59064
MLOC_59105 MLOC_59106 MLOC_5912 MLOC_59184 MLOC_59190 MLOC_59315 MLOC_59389 MLOC_59470 MLOC_59501 MLOC_59510 MLOC_59555 MLOC_5957 MLOC_5958 MLOC_59608 MLOC_59657 MLOC_59762 MLOC_59764 MLOC_59790 MLOC_59817 MLOC_59818 MLOC_59831 MLOC_59903 MLOC_59904 MLOC_59905 MLOC_59913
MLOC_59969 MLOC_60045 MLOC_60050 MLOC_60053 MLOC_60059 MLOC_60066 MLOC_60147 MLOC_60153 MLOC_60251 MLOC_60261 MLOC_60410 MLOC_60436 MLOC_60496 MLOC_60497 MLOC_60572 MLOC_6059 MLOC_60618 MLOC_60620 MLOC_60655 MLOC_6072 MLOC_60726 MLOC_60762 MLOC_60832 MLOC_60854 MLOC_60863
MLOC_6087 MLOC_60931 MLOC_60992 MLOC_60993 MLOC_61000 MLOC_61094 MLOC_61201 MLOC_61257 MLOC_61277 MLOC_61391 MLOC_61419 MLOC_61509 MLOC_61510 MLOC_61514 MLOC_61587 MLOC_61591 MLOC_61594 MLOC_61598 MLOC_6171 MLOC_6176 MLOC_61818 MLOC_61883 MLOC_61917 MLOC_61925 MLOC_62041
MLOC_62056 MLOC_62243 MLOC_62334 MLOC_62335 MLOC_62339 MLOC_6242 MLOC_62427 MLOC_62475 MLOC_62570 MLOC_62603 MLOC_6262 MLOC_62752 MLOC_62784 MLOC_62810 MLOC_62992 MLOC_63006 MLOC_63011 MLOC_63016 MLOC_63065 MLOC_63134 MLOC_63142 MLOC_63300 MLOC_63372 MLOC_6338 MLOC_63441
MLOC_63447 MLOC_6354 MLOC_63540 MLOC_63569 MLOC_63589 MLOC_63700 MLOC_63718 MLOC_63885 MLOC_63917 MLOC_64013 MLOC_6403 MLOC_64057 MLOC_64059 MLOC_64063 MLOC_64170 MLOC_64188 MLOC_64217 MLOC_6424 MLOC_64318 MLOC_64350 MLOC_64362 MLOC_64407 MLOC_64414 MLOC_64503 MLOC_64516
MLOC_64533 MLOC_64567 MLOC_6473 MLOC_64771 MLOC_64841 MLOC_6485 MLOC_64852 MLOC_64861 MLOC_64862 MLOC_64913 MLOC_65017 MLOC_65048 MLOC_65064 MLOC_65187 MLOC_65201 MLOC_65215 MLOC_65277 MLOC_65293 MLOC_65343 MLOC_65365 MLOC_65405 MLOC_65492 MLOC_65519 MLOC_65520 MLOC_65635
MLOC_65664 MLOC_65665 MLOC_65693 MLOC_65828 MLOC_65988 MLOC_66032 MLOC_66063 MLOC_66083 MLOC_66130 MLOC_66152 MLOC_66159 MLOC_66166 MLOC_66241 MLOC_66332 MLOC_66366 MLOC_66388 MLOC_66439 MLOC_66474 MLOC_66532 MLOC_66557 MLOC_6659 MLOC_66683 MLOC_66875 MLOC_66914 MLOC_66937
MLOC_67 MLOC_670 MLOC_67057 MLOC_67182 MLOC_67201 MLOC_67220 MLOC_67295 MLOC_67302 MLOC_67352 MLOC_67446 MLOC_67450 MLOC_67470 MLOC_67511 MLOC_67584 MLOC_67741 MLOC_67883 MLOC_6789 MLOC_67940 MLOC_67961 MLOC_68002 MLOC_68032 MLOC_68036 MLOC_68081 MLOC_68139 MLOC_68143
MLOC_68176 MLOC_68213 MLOC_68285 MLOC_68383 MLOC_68416 MLOC_6853 MLOC_68609 MLOC_6868 MLOC_68767 MLOC_68871 MLOC_68887 MLOC_689 MLOC_68914 MLOC_68976 MLOC_69034 MLOC_69053 MLOC_69140 MLOC_69270 MLOC_69360 MLOC_69406 MLOC_69458 MLOC_6955 MLOC_69607 MLOC_69651 MLOC_69653
MLOC_69667 MLOC_69715 MLOC_69803 MLOC_69861 MLOC_69866 MLOC_69887 MLOC_69944 MLOC_69982 MLOC_70024 MLOC_70063 MLOC_70089 MLOC_7012 MLOC_70130 MLOC_70143 MLOC_70179 MLOC_7024 MLOC_70247 MLOC_70350 MLOC_70403 MLOC_70434 MLOC_70501 MLOC_7062 MLOC_70683 MLOC_70725 MLOC_70791
MLOC_70862 MLOC_71022 MLOC_71043 MLOC_7111 MLOC_71114 MLOC_71157 MLOC_71182 MLOC_71219 MLOC_71249 MLOC_71318 MLOC_71329 MLOC_71332 MLOC_71412 MLOC_71494 MLOC_71540 MLOC_71553 MLOC_71572 MLOC_71595 MLOC_71601 MLOC_71611 MLOC_71684 MLOC_71685 MLOC_7177 MLOC_71819 MLOC_71913
MLOC_71939 MLOC_71991 MLOC_72010 MLOC_72094 MLOC_7216 MLOC_72163 MLOC_72306 MLOC_72308 MLOC_72336 MLOC_72416 MLOC_72417 MLOC_72452 MLOC_72489 MLOC_72568 MLOC_72622 MLOC_7269 MLOC_72762 MLOC_7280 MLOC_72873 MLOC_72941 MLOC_72959 MLOC_72962 MLOC_73033 MLOC_73040 MLOC_73178
MLOC_73197 MLOC_73342 MLOC_7342 MLOC_7348 MLOC_73528 MLOC_73546 MLOC_73598 MLOC_73613 MLOC_73621 MLOC_73687 MLOC_73844 MLOC_73887 MLOC_73996 MLOC_74009 MLOC_74022 MLOC_74035 MLOC_74050 MLOC_7406 MLOC_74120 MLOC_74179 MLOC_74185 MLOC_74244 MLOC_74255 MLOC_74264 MLOC_74275
MLOC_7439 MLOC_74390 MLOC_74432 MLOC_74450 MLOC_74457 MLOC_74483 MLOC_74491 MLOC_74541 MLOC_74560 MLOC_74570 MLOC_7466 MLOC_74707 MLOC_74717 MLOC_74738 MLOC_74755 MLOC_74794 MLOC_74873 MLOC_74893 MLOC_74904 MLOC_74910 MLOC_74915 MLOC_74972 MLOC_75057 MLOC_75203 MLOC_75204
MLOC_75206 MLOC_75215 MLOC_75234 MLOC_75365 MLOC_7540 MLOC_75469 MLOC_75523 MLOC_75555 MLOC_75792 MLOC_75853 MLOC_75883 MLOC_75997 MLOC_76055 MLOC_76229 MLOC_76243 MLOC_76287 MLOC_76294 MLOC_76349 MLOC_76355 MLOC_76539 MLOC_7655 MLOC_76611 MLOC_76711 MLOC_76756 MLOC_7688
MLOC_76974 MLOC_7698 MLOC_76988 MLOC_77105 MLOC_77192 MLOC_77253 MLOC_77263 MLOC_77470 MLOC_77483 MLOC_77609 MLOC_77650 MLOC_77686 MLOC_77763 MLOC_77836 MLOC_78030 MLOC_7807 MLOC_78233 MLOC_78282 MLOC_78625 MLOC_78748 MLOC_78819 MLOC_78863 MLOC_78894 MLOC_79001 MLOC_79048
MLOC_79063 MLOC_79105 MLOC_79278 MLOC_79292 MLOC_79456 MLOC_7955 MLOC_79577 MLOC_79641 MLOC_797 MLOC_7972 MLOC_7973 MLOC_79750 MLOC_79871 MLOC_79952 MLOC_79979 MLOC_80089 MLOC_80105 MLOC_80158 MLOC_80258 MLOC_80310 MLOC_80428 MLOC_80513 MLOC_80547 MLOC_80567 MLOC_80666
MLOC_80685 MLOC_80715 MLOC_80737 MLOC_8076 MLOC_80981 MLOC_81408 MLOC_81416 MLOC_81454 MLOC_81636 MLOC_81756 MLOC_81758 MLOC_81878 MLOC_81936 MLOC_81939 MLOC_81994 MLOC_82112 MLOC_8224 MLOC_841 MLOC_8459 MLOC_9039 MLOC_9144 MLOC_9804 MLOC_9815 MLOC_9840 MLOC_9902
MLOC_9931 MLOC_9952 MLOC_9960 MLOC_9975
